Actinobacillus delphinicola NCTC12871

Carbohydrate-active enzymes of this genome, by CAZy family (locus or protein name [GenBank protein]).
Taxonomy ID: 51161
Lineage: cellular organisms; Bacteria; Pseudomonadati; Pseudomonadota; Gammaproteobacteria; Pasteurellales; Pasteurellaceae; Actinobacillus
Glycoside Hydrolases (GH) in 5 proteins; GlycosylTransferases (GT) in 17 proteins; Carbohydrate Esterases (CE) in 2 proteins; Carbohydrate-Binding Modules (CBM) in 2 proteins

GH3 (1): NCTC12871_01331 (NagZ) [VEJ09844.1]
GH23 (3): NCTC12871_01691 (MltF) [VEJ10181.1]; NCTC12871_00527 (MltC) [VEJ09097.1]; NCTC12871_00045 (SlT) [VEJ08643.1]
GHnc (1): NCTC12871_00651 (YceG) [VEJ09206.1]
GT2 (1): NCTC12871_01532 [VEJ10025.1]
GT2+GT2 (1): NCTC12871_00754 (KfoC) [VEJ09305.1]
GT8 (1): NCTC12871_00951 (GspA) (fragment) [VEJ09489.1]
GT9 (4): NCTC12871_00680 (RfaF) [VEJ09235.1]; NCTC12871_00300 (Rfaq_1) [VEJ08882.1]; NCTC12871_01138 (WaaQ) [VEJ09661.1]; NCTC12871_00309 (Rfaq_2) [VEJ08891.1]
GT19 (1): NCTC12871_01517 (LpxB) [VEJ10011.1]
GT25 (2): NCTC12871_01021 (Lex1) (fragment) [VEJ09550.1]; NCTC12871_00310 (LbgA) [VEJ08892.1]
GT28 (1): NCTC12871_01078 (MurG) [VEJ09606.1]
GT30 (1): NCTC12871_01254 (WaaA) [VEJ09769.1]
GT51 (2): NCTC12871_00001 (MrcB) [VEJ08599.1]; NCTC12871_00420 (MrcA) [VEJ08991.1]
GT119 (2): NCTC12871_01079 (FtsW) [VEJ09607.1]; NCTC12871_00504 (MrdB) [VEJ09074.1]
GT121 (1): NCTC12871_00591 [VEJ09155.1]
CE9 (1): NCTC12871_01302 (NagA) [VEJ09815.1]
CE11 (1): NCTC12871_01072 (LpxC) [VEJ09600.1]
CBM50+CBM50 (2): NCTC12871_00104 (NlpD) [VEJ08699.1]; NCTC12871_00068 (AmiB) [VEJ08666.1]